Organism: Saccharomonospora amisosensis. Proteins placed by automatic annotation (unreviewed entries).

Sub-pathway: CO(2) and formate from oxalate
Step 1 of 2: formyl-CoA transferase (EC 2.8.3.16). Genes: frc (FHU38_001578, A0A7X5UP59)
  formyl-CoA + oxalate = oxalyl-CoA + formate [RHEA:16545]

Pathway: oxalate degradation (metabolic intermediate degradation) in Saccharomonospora amisosensis.
